CDP-diacylglycerol biosynthesis in Psychrobacter urativorans

Class: Phospholipid metabolism. Proteins placed by automatic annotation (unreviewed entries).

Sub-pathway: CDP-diacylglycerol from sn-glycerol 3-phosphate
Step 1 of 3: glycerol-3-phosphate 1-O-acyltransferase (EC 2.3.1.15). Genes: AOC03_07130 (A0A0M4U704)
  sn-glycerol 3-phosphate + an acyl-CoA = a 1-acyl-sn-glycero-3-phosphate + CoA [RHEA:15325]
Step 3 of 3: phosphatidate cytidylyltransferase (EC 2.7.7.41). Genes: AOC03_10650 (A0A0M4TG77), AOC03_09285 (A0A0M5MK20)
  a 1,2-diacyl-sn-glycero-3-phosphate + CTP + H(+) = a CDP-1,2-diacyl-sn-glycerol + diphosphate [RHEA:16229]
